D-xylose degradation in Aureobasidium namibiae CBS 147.97

Class: Carbohydrate metabolism. Proteins placed by automatic annotation (unreviewed entries).

Other members. Genes: M436DRAFT_36428 (A0A074WWA9)
